Pinene, camphor and geraniol degradation - Sporosarcina oncorhynchi
KEGG pathway sow00907
Organism: Sporosarcina oncorhynchi (Prokaryotes > Bacteria > Bacilli > Sporosarcina)
Projected from a reference pathway through KEGG orthologs, so not all of it need apply to this organism.
Class: Metabolism > Metabolism of terpenoids and polyketides

Reactions:
3-Hydroxy-3-(4-methylpent-3-en-1-yl)glutaryl-CoA => 7-Methyl-3-oxo-6-octenoyl-CoA. 3-Hydroxy-3-(4-methylpent-3-en-1-yl)glutaryl-CoA <=> 7-Methyl-3-oxo-6-octenoyl-CoA + Acetate (R08090, EC 4.1.3.4). Catalysed by hydroxymethylglutaryl-CoA lyase: QWT69_03550, QWT69_08680.
7-Methyl-3-oxo-6-octenoyl-CoA => 5-Methylhex-4-enoyl-CoA. 7-Methyl-3-oxo-6-octenoyl-CoA + CoA <=> 5-Methylhex-4-enoyl-CoA + Acetyl-CoA (R08091, EC 2.3.1.16). Catalysed by acetyl-CoA acyltransferase: QWT69_01360, QWT69_11045.
(2E)-5-Methylhexa-2,4-dienoyl-CoA => 3-Hydroxy-5-methylhex-4-enoyl-CoA. (2E)-5-Methylhexa-2,4-dienoyl-CoA + H2O <=> 3-Hydroxy-5-methylhex-4-enoyl-CoA (R08093, EC 4.2.1.17). Catalysed by enoyl-CoA hydratase: QWT69_13690.
5-Methyl-3-oxo-4-hexenoyl-CoA => 3-Methylcrotonyl-CoA. 5-Methyl-3-oxo-4-hexenoyl-CoA + CoA <=> 3-Methylcrotonyl-CoA + Acetyl-CoA (R08095, EC 2.3.1.16). Catalysed by acetyl-CoA acyltransferase: QWT69_01360, QWT69_11045.
cis-2-Methyl-5-isopropylhexa-2,5-dienoyl-CoA => 3-Hydroxy-2,6-dimethyl-5-methylene-heptanoyl-CoA. cis-2-Methyl-5-isopropylhexa-2,5-dienoyl-CoA + H2O <=> 3-Hydroxy-2,6-dimethyl-5-methylene-heptanoyl-CoA (R06411, EC 4.2.1.17). Catalysed by enoyl-CoA hydratase: QWT69_13690.
trans-2-Methyl-5-isopropylhexa-2,5-dienoyl-CoA => 3-Hydroxy-2,6-dimethyl-5-methylene-heptanoyl-CoA. trans-2-Methyl-5-isopropylhexa-2,5-dienoyl-CoA + H2O <=> 3-Hydroxy-2,6-dimethyl-5-methylene-heptanoyl-CoA (R06412, EC 4.2.1.17). Catalysed by enoyl-CoA hydratase: QWT69_13690.
